Organism: Thermomonas carbonis. Proteins placed by automatic annotation (unreviewed entries).

Sub-pathway: 5-aminolevulinate from L-glutamyl-tRNA(Glu)
Step 1 of 2: glutamyl-tRNA reductase (EC 1.2.1.70). Genes: hemA (H9L16_09025, A0A7G9SM05)
  (S)-4-amino-5-oxopentanoate + tRNA(Glu) + NADP(+) = L-glutamyl-tRNA(Glu) + NADPH + H(+) [RHEA:12344]
Step 2 of 2: glutamate-1-semialdehyde 2,1-aminomutase (EC 5.4.3.8). Genes: hemL (H9L16_02440, A0A7G9SRM7)
  (S)-4-amino-5-oxopentanoate = 5-aminolevulinate [RHEA:14265]

Sub-pathway: coproporphyrinogen-III from 5-aminolevulinate
Step 1 of 4: porphobilinogen synthase (EC 4.2.1.24). Genes: hemB (H9L16_04475, A0A7G9SUL1)
  2 5-aminolevulinate = porphobilinogen + 2 H2O + H(+) [RHEA:24064]
Step 2 of 4: hydroxymethylbilane synthase (EC 2.5.1.61). Genes: hemC (H9L16_06480, A0A7G9STM4)
  4 porphobilinogen + H2O = hydroxymethylbilane + 4 NH4(+) [RHEA:13185]
Step 3 of 4: uroporphyrinogen-III synthase (EC 4.2.1.75). Genes: H9L16_04330 (A0A7G9SSK1)
  hydroxymethylbilane = uroporphyrinogen III + H2O [RHEA:18965]
Step 4 of 4: uroporphyrinogen decarboxylase (EC 4.1.1.37). Genes: hemE (H9L16_01570, A0A7G9SUF8)
  uroporphyrinogen III + 4 H(+) = coproporphyrinogen III + 4 CO2 [RHEA:19865]

Sub-pathway: protoporphyrinogen-IX from coproporphyrinogen-III (AdoMet route)
Step 1 of 1: coproporphyrinogen dehydrogenase (EC 1.3.98.3). Genes: hemN (H9L16_15960, A0A7G9SQF7)
  coproporphyrinogen III + 2 S-adenosyl-L-methionine = protoporphyrinogen IX + 2 5'-deoxyadenosine + 2 L-methionine + 2 CO2 [RHEA:15425]

Sub-pathway: protoporphyrinogen-IX from coproporphyrinogen-III (O2 route)
Step 1 of 1: coproporphyrinogen oxidase (EC 1.3.3.3). Genes: hemF (H9L16_04345, A0A7G9SUK8)
  coproporphyrinogen III + O2 + 2 H(+) = protoporphyrinogen IX + 2 CO2 + 2 H2O [RHEA:18257]

Sub-pathway: protoporphyrin-IX from protoporphyrinogen-IX
Step 1 of 1. Genes: H9L16_09835 (A0A7G9SME2)
  protoporphyrinogen IX + 3 A = protoporphyrin IX + 3 AH2 [RHEA:62000]

Pathway: protoporphyrin-IX biosynthesis (porphyrin-containing compound metabolism) in Thermomonas carbonis.
